Organism: Eucalyptus grandis. PlantSEED functional roles with their genes and reactions; genes were assigned by protein similarity to curated Arabidopsis enzymes.

Anthranilate synthase, amidotransferase component (EC 4.1.3.27)
  genes: Eucgr.A00016.1
  L-Glutamine + Chorismate => Pyruvate + L-Glutamate + H+ + Anthranilate
Anthranilate synthase, aminase component (EC 4.1.3.27)
  genes: Eucgr.B02267.1, Eucgr.G03047.1
  L-Glutamine + Chorismate => Pyruvate + L-Glutamate + H+ + Anthranilate
Anthranilate phosphoribosyltransferase (EC 2.4.2.18)
  genes: Eucgr.B00293.1
  Anthranilate + PRPP => PPi + N-5-phosphoribosyl-anthranilate
Phosphoribosylanthranilate isomerase (EC 5.3.1.24)
  genes: Eucgr.J00201.1
  N-5-phosphoribosyl-anthranilate <=> 1-(2-carboxyphenylamino)-1-deoxyribulose 5-phosphate
Indole-3-glycerol phosphate synthase (EC 4.1.1.48)
  genes: Eucgr.A01368.1
  H+ + 1-(2-carboxyphenylamino)-1-deoxyribulose 5-phosphate => H2O + CO2 + Indoleglycerol phosphate
Tryptophan synthase beta chain (EC 4.2.1.20)
  genes: Eucgr.D01297.1, Eucgr.D01298.1, Eucgr.D01299.1, Eucgr.D01300.1, Eucgr.F03443.1
  L-Serine + indol => H2O + L-Tryptophan

PlantSEED subsystem: Tryptophan metabolism.
Class: Amino acids
MetaCyc pathways covered: L-tryptophan biosynthesis